Organism: Rivibacter subsaxonicus. Proteins placed by automatic annotation (unreviewed entries).

Sub-pathway: L-cysteine from L-serine
Step 2 of 2: cysteine synthase (EC 2.5.1.47). Genes: EV670_2661 (A0A4Q7VFY7), EV670_3106 (A0A4Q7VH16)
  O-acetyl-L-serine + hydrogen sulfide = L-cysteine + acetate [RHEA:14829]

Pathway: L-cysteine biosynthesis (amino-acid biosynthesis) in Rivibacter subsaxonicus.
